A KEGG organism pathway
Organism: Actibacterium sp. EMB200-NS6 (Prokaryotes > Bacteria > Alphaproteobacteria > Actibacterium)
Projected from a reference pathway through KEGG orthologs, so not all of it need apply to this organism.
Only part of this genome's gene assignments is listed here.

Reaction sequence 1
(1) L-Glutamate => gamma-L-Glutamyl-L-cysteine. ATP + L-Glutamate + L-Cysteine <=> ADP + Orthophosphate + gamma-L-Glutamyl-L-cysteine (R00894, EC 6.3.2.2). Catalysed by glutamate---cysteine ligase: TQ29_15370; glutamate---cysteine ligase / carboxylate-amine ligase: TQ29_10805.
(2) gamma-L-Glutamyl-L-cysteine => Glutathione. ATP + gamma-L-Glutamyl-L-cysteine + Glycine <=> ADP + Orthophosphate + Glutathione (R00497, EC 6.3.2.3). Catalysed by glutathione synthase: TQ29_02620.

Further reactions
5-Oxoproline => L-Glutamate. ATP + 5-Oxoproline + 2 H2O <=> ADP + Orthophosphate + L-Glutamate (R00251, EC 3.5.2.9). Catalysed by 5-oxoprolinase (ATP-hydrolysing): TQ29_13645.
NADPH + Glutathione disulfide => NADP+ + Glutathione. 2 Glutathione + NADP+ <=> Glutathione disulfide + NADPH + H+ (R00115, EC 1.8.1.7). Catalysed by glutathione reductase (NADPH): TQ29_12010.
Glutathione => Glutathione disulfide. Hydrogen peroxide + 2 Glutathione <=> Glutathione disulfide + 2 H2O (R00274, EC 1.11.1.9). Catalysed by glutathione peroxidase: TQ29_05570.
Glutathione => Cys-Gly + L-Glutamate. Glutathione + H2O <=> Cys-Gly + L-Glutamate (R00494, EC 3.4.19.13). Catalysed by gamma-glutamyltranspeptidase / glutathione hydrolase: TQ29_15925, TQ29_16870.
Cys-Gly => Glycine + L-Cysteine. Cys-Gly + H2O <=> L-Cysteine + Glycine (R00899, EC 3.4.11.1, 3.4.11.2). Catalysed by leucyl aminopeptidase: TQ29_01345, TQ29_07550; aminopeptidase N: TQ29_06170.
Glutathione + L-Amino acid => (5-L-Glutamyl)-L-amino acid + Cys-Gly. Glutathione + L-Amino acid <=> Cys-Gly + (5-L-Glutamyl)-L-amino acid (R01262, EC 2.3.2.2). Catalysed by gamma-glutamyltranspeptidase / glutathione hydrolase: TQ29_15925, TQ29_16870.
RX + Glutathione => R-S-Glutathione. RX + Glutathione <=> Halide + R-S-Glutathione (R03522, EC 2.5.1.18). Catalysed by glutathione S-transferase: TQ29_00645, TQ29_02635, TQ29_04380, TQ29_17205, TQ29_19085.
R-S-Glutathione => R-S-Cysteinylglycine + L-Glutamate. R-S-Glutathione + H2O <=> R-S-Cysteinylglycine + L-Glutamate (R03916, EC 2.3.2.2). Catalysed by gamma-glutamyltranspeptidase / glutathione hydrolase: TQ29_15925, TQ29_16870.
R-S-Cysteinylglycine => S-Substituted L-cysteine + Glycine. R-S-Cysteinylglycine + H2O <=> S-Substituted L-cysteine + Glycine (R04951, EC 3.4.11.1, 3.4.11.2). Catalysed by leucyl aminopeptidase: TQ29_01345, TQ29_07550; aminopeptidase N: TQ29_06170.
Glutathione <=> Cys-Gly + 5-Oxoproline (R11861, EC 4.3.2.7). Catalysed by glutathione-specific gamma-glutamylcyclotransferase: TQ29_02990.
Glutathione => Glutathione disulfide. 2 Glutathione + ROOH <=> Glutathione disulfide + H2O + ROH (R12578, EC 1.11.1.27). Catalysed by glutaredoxin/glutathione-dependent peroxiredoxin: TQ29_01485.
NADP+ => NADPH. Isocitrate + NADP+ <=> 2-Oxoglutarate + CO2 + NADPH + H+ (R00267, EC 1.1.1.42). Catalysed by isocitrate dehydrogenase: TQ29_09220.
NADP+ => NADPH. beta-D-Glucose 6-phosphate + NADP+ <=> D-Glucono-1,5-lactone 6-phosphate + NADPH + H+ (R02736, EC 1.1.1.363, 1.1.1.49). Catalysed by glucose-6-phosphate 1-dehydrogenase: TQ29_07795.
L-Ornithine => Putrescine. L-Ornithine <=> Putrescine + CO2 (R00670, EC 4.1.1.17). Catalysed by ornithine decarboxylase: TQ29_04055, TQ29_05990.
Putrescine => Spermidine. S-Adenosylmethioninamine + Putrescine <=> 5'-Methylthioadenosine + Spermidine (R01920, EC 2.5.1.16). Catalysed by spermidine synthase: TQ29_09430.
Cadaverine => Aminopropylcadaverine. S-Adenosylmethioninamine + Cadaverine <=> 5'-Methylthioadenosine + Aminopropylcadaverine (R08359, EC 2.5.1.16). Catalysed by spermidine synthase: TQ29_09430.

Name of this pathway: Glutathione metabolism - Actibacterium sp. EMB200-NS6
KEGG pathway con00480
Class: Metabolism > Metabolism of other amino acids

Modules complete in this genome
Glutathione biosynthesis, glutamate => glutathione (M00118)
